L-phenylalanine degradation in Streptomyces pluripotens

Class: Amino-acid degradation. Proteins placed by automatic annotation (unreviewed entries).

Sub-pathway: acetoacetate and fumarate from L-phenylalanine
Step 4 of 6: homogentisate 1,2-dioxygenase (EC 1.13.11.5). Genes: hmgA (LK07_06475, A0A221NV01)
  homogentisate + O2 = 4-maleylacetoacetate + H(+) [RHEA:15449]

Not placed at a step:
Other members. Genes: fahA (LK07_13870, A0A221NY76)
